# Nitrogen metabolism - Spirosoma endbachense
KEGG pathway senf00910
Organism: Spirosoma endbachense (Prokaryotes > Bacteria > Bacteroidota > Spirosoma)
Projected from a reference pathway through KEGG orthologs, so not all of it need apply to this organism.
Class: Metabolism > Energy metabolism

The biological process of the nitrogen cycle is a complex interplay among different microorganisms catalyzing different reactions, where nitrogen is found in various oxidation states ranging from +5 in nitrate to -3 in ammonia. The core nitrogen cycle involves four reduction pathways and two oxidation pathways. Nitrogen fixation is the process of reducing atmospheric molecular nitrogen to ammonia, a biologically useful reduced form incorporated into amino acids and other vital compounds. The ability of fixing atmospheric nitrogen by the nitrogenase enzyme complex is present in restricted prokaryotes (diazotrophs). The other reduction pathways are assimilatory nitrate reduction and dissimilatory nitrate reduction both for conversion to ammonia, and denitrification. Denitrification is a respiration in which nitrate or nitrite is reduced as a terminal electron acceptor under low oxygen or anoxic conditions, producing gaseous nitrogen compounds (N2, NO and N2O) to the atmosphere. The two oxidation pathways are nitrification and anaerobic ammonium oxidation (anammox). Nitrification is the oxidation of ammonia (NH3) with oxygen into nitrite followed by the oxidation of nitrite into nitrate. The first step is performed by ammonia-oxidizing microorganisms (e.g., Nitrosomonas and Nitrosococcus) and the second step by nitrite-oxidizing microorganisms (e.g., Nitrobacter). Anammox is a biochemical process of oxidizing ammonium (NH4+) into dinitrogen gas (N2) using nitrite as an electron acceptor. It occurs in the anammoxosome, a membrane bound compartment inside the cytoplasm, of anammox bacteria (e.g., Planctomycetes).

## Assimilatory nitrate reduction, nitrate => ammonia (module M00531, partly present)
1. Nitrate => Nitrite. Nitrite + H2O + 2 Oxidized ferredoxin <=> Nitrate + 2 Reduced ferredoxin (R00791, EC 1.7.7.2). Catalysed by ferredoxin-nitrate reductase: GJR95_00340.
2. Nitrite => Ammonia. Ammonia + 3 NAD+ + 2 H2O <=> Nitrite + 3 NADH + 3 H+ (R00787, EC 1.7.1.15). Catalysed by nitrite reductase (NADH) large subunit: nirB (GJR95_00320); nitrite reductase (NADH) small subunit: nirD (GJR95_00315).

## Further reactions
Ammonia => L-Glutamine. ATP + L-Glutamate + Ammonia <=> ADP + Orthophosphate + L-Glutamine (R00253, EC 6.3.1.2). Catalysed by glutamine synthetase: GJR95_19715, GJR95_30945, GJR95_30970.
L-Glutamate <=> Ammonia. L-Glutamate + NAD+ + H2O <=> 2-Oxoglutarate + Ammonia + NADH + H+ (R00243, EC 1.4.1.3). Catalysed by glutamate dehydrogenase (NAD(P)+): GJR95_30425.
L-Glutamate <=> Ammonia. L-Glutamate + NADP+ + H2O <=> 2-Oxoglutarate + Ammonia + NADPH + H+ (R00248, EC 1.4.1.13, 1.4.1.3). Catalysed by glutamate dehydrogenase (NAD(P)+): GJR95_30425; glutamate synthase (NADPH) large chain: gltB (GJR95_40655); glutamate synthase (NADPH) small chain: gltD (GJR95_40650).
L-Glutamine => L-Glutamate. 2 L-Glutamate + NADP+ <=> L-Glutamine + 2-Oxoglutarate + NADPH + H+ (R00114, EC 1.4.1.13). Catalysed by glutamate synthase (NADPH) large chain: gltB; glutamate synthase (NADPH) small chain: gltD.
CO2 => HCO3-. HCO3- + H+ <=> CO2 + H2O (R10092, EC 4.2.1.1). Catalysed by carbonic anhydrase: GJR95_15875, GJR95_24635.
2-Nitropropane => Nitrite. Ethylnitronate + Oxygen + Reduced FMN <=> Acetaldehyde + Nitrite + FMN + H2O (R00025, EC 1.13.12.16). Catalysed by nitronate monooxygenase: GJR95_22650, GJR95_29585.
Nitrile => Ammonia. Nitrile + 2 H2O <=> Carboxylate + Ammonia (R00540, EC 3.5.5.1). Catalysed by nitrilase: GJR95_23500, GJR95_33280.

## Other genes on the map
GJR95_00335: NarK family nitrate/nitrite MFS transporter [K02575]
